CDP-diacylglycerol biosynthesis in Tepidibacter thalassicus DSM 15285

Class: Phospholipid metabolism. Proteins placed by automatic annotation (unreviewed entries).

Sub-pathway: CDP-diacylglycerol from sn-glycerol 3-phosphate
Step 3 of 3: phosphatidate cytidylyltransferase (EC 2.7.7.41). Genes: SAMN02744040_00239 (A0A1M5NVG2)
  a 1,2-diacyl-sn-glycero-3-phosphate + CTP + H(+) = a CDP-1,2-diacyl-sn-glycerol + diphosphate [RHEA:16229]
